Folate transport and metabolism - Actomonas aquatica
KEGG pathway aaqw04981
Organism: Actomonas aquatica (Prokaryotes > Bacteria > Verrucomicrobiota > Actomonas)
Projected from a reference pathway through KEGG orthologs, so not all of it need apply to this organism.
Only part of this genome's gene assignments is listed here.
Class: Organismal Systems > Digestive system

Genes:
- K1X11_009965: 5-methyltetrahydrofolate--homocysteine methyltransferase [K00548; EC 2.1.1.13]
- K1X11_013720: 5-methyltetrahydrofolate--homocysteine methyltransferase [K00548; EC 2.1.1.13]
- K1X11_013785: 5-methyltetrahydrofolate--homocysteine methyltransferase [K00548; EC 2.1.1.13]
- glyA (K1X11_004005): serine hydroxymethyltransferase [K00600; EC 2.1.2.1]
